FMNL3
Organism: Homo sapiens
Evidence: text mining, prediction, high-throughput screens or automatic expansion of pathway diagrams; not curated as such by hand
Identifier: Q8IVF7
Protein name: Formin-like protein 3

Text-mined or predicted regulation:
Transcription factors without a cited paper, each regulates transcription of FMNL3: CEBPA, E2F1, E2F4, EGR1, HNF4A, TFAP2C, ZNF263 [PAZAR, DoRothEA confidence D]; CTCF [ENCODE-proximal, PAZAR, DoRothEA confidence D]; E2F6, PBX3, RAD21 [ENCODE-proximal]; EBF1, IRF4, MAF, MEF2B, NFKB1, NFKB2, RBPJ, RELA, RELB, SP2, SPIB, ZNF589 [ReMap, DoRothEA confidence D]; ETS1 [ARACNe-GTEx, PAZAR, ReMap, DoRothEA confidence B]; FLI1, LYL1, MEF2C [ARACNe-GTEx, ReMap, DoRothEA confidence C]; SOX2 [HOCOMOCO, JASPAR, PAZAR, DoRothEA confidence C]